CTP biosynthesis via salvage pathway in Bacillus taeanensis

Class: Pyrimidine metabolism. Proteins placed by automatic annotation (unreviewed entries).

Sub-pathway: CTP from cytidine
Step 1 of 3: uridine/cytidine kinase (EC 2.7.1.48). Genes: udk (DS031_05350, A0A366Y367)
  cytidine + ATP = CMP + ADP + H(+) [RHEA:24674]
  uridine + ATP = UMP + ADP + H(+) [RHEA:16825]
